Fructose Metabolism (SMP0424998)

Organism: Acinetobacter johnsonii SH046
Category: Metabolite Pathway / Metabolic
Propagated by homology from SMP0000930

Summary
Fructose metabolism begins with the transport of Beta-D-fructofuranose through a fructose PTS permease, resulting in a Beta-D-fructofuranose 1-phosphate. This compound is phosphorylated by an ATP driven 1-phosphofructokinase resulting in a fructose 1,6-biphosphate. This compound can either react with a fructose bisphosphate aldolase class 1 resulting in D-glyceraldehyde 3-phosphate and a dihydroxyacetone phosphate or through a fructose biphosphate aldolase class 2 resulting in a D-glyceraldehyde 3-phosphate. This compound can then either react in a reversible triosephosphate isomerase resulting in a dihydroxyacetone phosphate or react with a phosphate through a NAD dependent Glyceraldehyde 3-phosphate dehydrogenase resulting in a glyceric acid 1,3-biphosphate. This compound is desphosphorylated by a phosphoglycerate kinase resulting in a 3-phosphoglyceric acid.This compound in turn can either react with a 2,3-bisphosphoglycerate-independent phosphoglycerate mutase or a 2,3-bisphosphoglycerate-independent phosphoglycerate mutase resulting in a 2-phospho-D-glyceric acid. This compound interacts with an enolase resulting in a phosphoenolpyruvic acid and water. Phosphoenolpyruvic acid can react either through a AMP driven phosphoenoylpyruvate synthase or a ADP driven pyruvate kinase protein complex resulting in a pyruvic acid. Pyruvic acid reacts with CoA through a NAD driven pyruvate dehydrogenase complex resulting in a carbon dioxide and a Acetyl-CoA which gets incorporated into the TCA cycle pathway.

Reactions among these elements
1. NAD + Coenzyme A + Pyruvic acid => Acetyl-CoA + Carbon dioxide + NADH
2. Dihydroxyacetone phosphate <=> D-Glyceraldehyde 3-phosphate; enzyme: Triosephosphate isomerase, triosephosphate isomerase
3. D-Glyceraldehyde 3-phosphate + NAD + Phosphate => Glyceric acid 1,3-biphosphate + NADH + Hydrogen Ion; enzyme: Glyceraldehyde 3-phosphate dehydrogenase
4. Glyceric acid 1,3-biphosphate + Adenosine diphosphate => Adenosine triphosphate + 3-Phosphoglyceric acid; enzyme: phosphoglycerate kinase
5. 3-Phosphoglyceric acid => 2-Phospho-D-glyceric acid; enzyme: phosphoglycerate mutase

Proteins
Phosphoglycerate kinase; Phosphoglycerate mutase; Phosphofructokinase; Aldolase; Triosephosphate isomerase; Phosphoenolpyruvate--protein phosphotransferase

Genes in the diagram
ptsP

Compounds and other labels in the diagram
2-Phospho-D-glyceric acid; 3-Phosphoglyceric acid; Acetyl-CoA; Adenosine diphosphate; Adenosine monophosphate; Adenosine triphosphate; Carbon dioxide; Coenzyme A; D-Glyceraldehyde 3-phosphate; Dihydroxyacetone phosphate; Fructose 1,6-bisphosphate; Glyceric acid 1,3-biphosphate; Hydrogen Ion; Magnesium; NAD; NADH; Phosphate; Phosphoenolpyruvic acid; Protein; Pyruvic acid; Rhamnose; Water; β-D-fructofuranose; β-D-fructofuranose 1-phosphate